A KEGG organism pathway
Organism: Mycolicibacterium smegmatis MC2 155 (Prokaryotes > Bacteria > Actinomycetota > Mycolicibacterium)
Derived from the reference map by orthology, which does not show that the pathway is active here.

## Genes
* LJ00_14735: preprotein translocase subunit SecD [K03072]
* LJ00_14740: preprotein translocase subunit SecF [K03074]
* LJ00_06700: preprotein translocase subunit SecE [K03073]
* LJ00_15360: preprotein translocase subunit SecG [K03075]
* LJ00_07410: preprotein translocase subunit SecY [K03076]
* LJ00_14730: preprotein translocase subunit YajC [K03210]
* LJ00_34265: protein translocase component YidC [K03217]
* LJ00_09385: preprotein translocase subunit SecA [K03070; EC 7.4.2.8]
* secA (LJ00_18165): preprotein translocase subunit SecA [K03070; EC 7.4.2.8]
* LJ00_12055: cell division protein FtsY [K03110]
* LJ00_12085: signal recognition particle [K03106; EC 3.6.5.4]
* LJ00_19310: preprotein translocase subunit TatA [K03116]
* LJ00_25070: preprotein translocase subunit TatB [K03117]
* LJ00_19305: preprotein translocase subunit TatC [K03118]

This pathway is Bacterial secretion system - Mycolicibacterium smegmatis MC2 155.
KEGG pathway msb03070
Class: Environmental Information Processing > Membrane transport
